Protein glycosylation in Actinoplanes derwentensis

Class: Protein modification. Proteins placed by automatic annotation (unreviewed entries).

Other members. Genes: SAMN04489716_7560 (A0A1H2D1U6)
